AGORA2 Enterococcus raffinosus ATCC 49464: Glycerophospholipid metabolism
Organism: Enterococcus raffinosus ATCC 49464
151 reactions and 25 genes.

- 14-methyl-hexa-decanoyl-ACP + CoA <-> acyl carrier protein + fa12coa,Anteiso-C17:0 CoA Anteisoheptadecanoyl-CoA in the cytosol. 14-methyl-hexa-decanoyl-ACP[acyl-carrier-protein] transferase (EC 2.3.1.180), encoded by UAK_RS13730.
- 2-methylbutanoyl-CoA(4-) + acyl carrier protein <-> 2-methylbutanoyl-ACP,2-methylbutyryl-ACP + CoA in the cytosol. 2-methylbutanoyl-CoA[acyl-carrier-protein] transferase (EC 2.3.1.180), encoded by UAK_RS13730.
- 12-methyl-tetra-decanoyl-ACP + CoA <-> acyl carrier protein + fa4coa,Anteiso-C15:0 CoA Anteisopentadecanoyl-CoA in the cytosol. 12-methyl-tetra-decanoyl-ACP[acyl-carrier-protein] transferase (EC 2.3.1.180), encoded by UAK_RS13730.
- acyl carrier protein + isobutyryl-CoA(4-) <-> 2-methylpropionyl-ACP,isobutyryl-ACP + CoA in the cytosol. 2-methylpropionyl-CoA[acyl-carrier-protein] transferase (EC 2.3.1.180), encoded by UAK_RS13730.
- 14-methyl-pentadecanoyl-ACP + CoA <-> acyl carrier protein + fa6coa,Iso-C16:0 CoA Isohexadecanoyl-CoA in the cytosol. 14-methyl-pentadecanoyl-ACP[acyl-carrier-protein] transferase (EC 2.3.1.180), encoded by UAK_RS13730.
- 15-methyl-hexa-decanoyl-ACP + CoA <-> acyl carrier protein + fa11coa, Iso-C17:0 CoA Isoheptadecanoyl-CoA in the cytosol. 15-methyl-hexa-decanoyl-ACP[acyl-carrier-protein] transferase (EC 2.3.1.180), encoded by UAK_RS13730.
- 13-methyl-tetra-decanoyl-ACP + CoA <-> acyl carrier protein + fa3coa,Iso-C15:0 CoA Isopentadecanoyl-CoA in the cytosol. 13-methyl-tetra-decanoyl-ACP[acyl-carrier-protein] transferase (EC 2.3.1.180), encoded by UAK_RS13730.
- 12-methyl-tridecanoyl-ACP + CoA <-> acyl carrier protein + fa1coa,Iso-C14:0 CoA Isotetradecanoyl-CoA in the cytosol. 12-methyl-tridecanoyl-ACP[acyl-carrier-protein] transferase (EC 2.3.1.180), encoded by UAK_RS13730.
- acyl carrier protein + Isovaleryl-CoA <-> 3-methylbutanoyl-ACP,isovaleryl-ACP + CoA in the cytosol. 3-methylbutanoyl-CoA[acyl-carrier-protein] transferase (EC 2.3.1.180), encoded by UAK_RS13730.
- CoA + Palmitoyl-ACP (n-C16:0ACP) <-> acyl carrier protein + Palmitoyl-CoA (n-C16:0CoA) in the cytosol. hexadecanoyl-ACP[acyl-carrier-protein] transferase (EC 2.3.1.180), encoded by UAK_RS13730.
- CoA + Octadecanoyl-ACP (n-C18:0ACP) <-> acyl carrier protein + Stearoyl-CoA (n-C18:0CoA) in the cytosol. stearyl-ACP[acyl-carrier-protein] transferase (EC 2.3.1.180), encoded by UAK_RS13730.
- CoA + Myristoyl-ACP (n-C14:0ACP) <-> acyl carrier protein + Tetradecanoyl-CoA (n-C14:0CoA) in the cytosol. tetradecanoyl-ACP[acyl-carrier-protein] transferase (EC 2.3.1.180), encoded by UAK_RS13730.
- 1-tetradecanoyl-sn-glycerol 3-phosphate + Tetradecanoyl-CoA (n-C14:0CoA) -> CoA + 1,2-ditetradecanoyl-sn-glycerol 3-phosphate in the cytosol. myristoyl-1-acylglycerol-3-phosphate O-acyltransferase (EC 2.3.1.51), encoded by UAK_RS16285.
- CTP + H+ + 1,2-ditetradecanoyl-sn-glycerol 3-phosphate -> CDP-1,2-ditetradecanoylglycerol + Diphosphate in the cytosol. CDP-diacylglycerol synthetase (n-C14:0) (EC 2.7.7.41), encoded by UAK_RS14025.
- CDP-1,2-ditetradecanoylglycerol + Glycerol 3-phosphate -> CMP + H+ + Phosphatidylglycerophosphate (ditetradecanoyl, n-C14:0) in the cytosol. Phosphatidylglycerol synthase (n-C14:0) (EC 2.7.8.5), encoded by UAK_RS16360 or UAK_RS20090.
- 1-octadecanoyl-sn-glycerol 3-phosphate + Stearoyl-CoA (n-C18:0CoA) -> CoA + 1,2-dioctadecanoyl-sn-glycerol 3-phosphate in the cytosol. stearoyl-1-acylglycerol-3-phosphate O-acyltransferase (EC 2.3.1.51), encoded by UAK_RS16285.
- CTP + H+ + 1,2-dioctadecanoyl-sn-glycerol 3-phosphate -> CDP-1,2-dioctadecanoylglycerol + Diphosphate in the cytosol. CDP-diacylglycerol synthetase (n-C18:0) (EC 2.7.7.41), encoded by UAK_RS14025.
- CDP-1,2-dioctadecanoylglycerol + Glycerol 3-phosphate -> CMP + H+ + Phosphatidylglycerophosphate (dioctadecanoyl, n-C18:0) in the cytosol. Phosphatidylglycerol synthase (n-C18:0) (EC 2.7.8.5), encoded by UAK_RS20090 or UAK_RS16360.
- H2O + Phosphatidylglycerophosphate (dioctadecanoyl, n-C18:0) -> Phosphatidylglycerol (dioctadecanoyl, n-C18:0) + phosphate in the cytosol. phosphatidylglycerol phosphate phosphatase (n-C18:0) (EC 3.1.3.27), no gene assigned.
- 2 Phosphatidylglycerol (dioctadecanoyl, n-C18:0) <-> cardiolipin (tetraoctadecanoyl, n-C18:0) + Glycerol in the cytosol. stearoyl-cardiolipin synthase (EC 2.7.8.-), encoded by UAK_RS07390 or UAK_RS17375.
- 2 Phosphatidylglycerol (ditetradecanoyl, n-C14:0) <-> cardiolipin (tetratetradecanoyl, n-C14:0) + Glycerol in the cytosol. myristoyl-cardiolipin synthase (EC 2.7.8.-), encoded by UAK_RS07390 or UAK_RS17375.
- 2 Phosphatidylglycerol (dihexadecanoyl, n-C16:0) <-> cardiolipin (tetrahexadecanoyl, n-C16:0) + Glycerol in the cytosol. palmitoyl-cardiolipin synthase (EC 2.7.8.-), encoded by UAK_RS17375 or UAK_RS07390.
- 2 Phosphatidylglycerol (12-methyl-tetradecanoyl, anteiso-C15) <-> cardiolipin (12-methyl-tetradecanoyl, anteiso-C15) + Glycerol in the cytosol. anteisopentadecanoyl-cardiolipin synthase (EC 2.7.8.-), encoded by UAK_RS07390 or UAK_RS17375.
- 2 Phosphatidylglycerol (14-methyl-hexadecanoyl, anteiso-C17) <-> cardiolipin (14-methyl-hexadecanoyl, anteiso-C17) + Glycerol in the cytosol. anteisoheptadecanoyl-cardiolipin synthase (EC 2.7.8.-), encoded by UAK_RS07390 or UAK_RS17375.
- 2 Phosphatidylglycerol (12-methyltridecanoyl, iso-C14) <-> cardiolipin (12-methyl-tridecanoyl, iso-C14) + Glycerol in the cytosol. isotetradecanoyl-cardiolipin synthase (EC 2.7.8.-), encoded by UAK_RS17375 or UAK_RS07390.
- 2 Phosphatidylglycerol (13-methyltetradecanoyl, iso-C15) <-> cardiolipin (13-methyl-tetradecanoyl, iso-C15) + Glycerol in the cytosol. isopentadecanoyl-cardiolipin synthase (EC 2.7.8.-), encoded by UAK_RS17375 or UAK_RS07390.
- 2 Phosphatidylglycerol (14-methylpentadecanoyl, iso-C16) <-> cardiolipin (14-methyl-pentadecanoyl, iso-C16) + Glycerol in the cytosol. isohexadecanoyl-cardiolipin synthase (EC 2.7.8.-), encoded by UAK_RS17375 or UAK_RS07390.
- 2 Phosphatidylglycerol (15-methyl-hexadecanoyl, iso-C17) <-> cardiolipin (15-methyl-hexadecanoyl, iso-C17) + Glycerol in the cytosol. isoheptadecanoyl-cardiolipin synthase (EC 2.7.8.-), encoded by UAK_RS17375 or UAK_RS07390.
- Glycerol + NAD+ -> glycerone + H+ + NADH in the cytosol. Glycerol dehydrogenase (EC 1.1.1.6), encoded by UAK_RS05530 or UAK_RS08445 or UAK_RS03325 or UAK_RS01575 or UAK_RS18515.
- ATP + glycerone -> ADP + Dihydroxyacetone phosphate + H+ in the cytosol. dihydroxyacetone kinase (EC 2.7.1.29), encoded by UAK_RS05455 or UAK_RS05460.
- Glycerol 3-phosphate + NAD+ <-> Dihydroxyacetone phosphate + H+ + NADH in the cytosol. Glycerol-3-Phosphate Dehydrogenase (NAD) (EC 1.1.1.94), encoded by UAK_RS17300.
- ATP + Glycerol -> ADP + Glycerol 3-phosphate + H+ in the cytosol. Glycerol Kinase (EC 2.7.1.30), encoded by UAK_RS00420.
- Dodecanoyl-ACP (n-C12:0ACP) + Glycerol 3-phosphate -> 1-acyl-sn-glycerol 3-phosphate(2-) + acyl carrier protein in the cytosol. glycerol-3-phosphate acyltransferase (C12:0) (EC 2.3.1.15), encoded by UAK_RS06615 and UAK_RS19665.
- 1-acyl-sn-glycerol 3-phosphate(2-) + Dodecanoyl-ACP (n-C12:0ACP) -> acyl carrier protein + 1,2-didodecanoyl-sn-glycerol 3-phosphate in the cytosol. 1-tetradecanoyl-sn-glycerol 3-phosphate O-acyltransferase (n-C12:0) (EC 2.3.1.51), encoded by UAK_RS16285.
- CTP + H+ + 1,2-didodecanoyl-sn-glycerol 3-phosphate -> CDP-1,2-didodecanoylglycerol + Diphosphate in the cytosol. CDP-diacylglycerol synthetase (n-C12:0) (EC 2.7.7.41), encoded by UAK_RS14025.
- CDP-1,2-didodecanoylglycerol + Glycerol 3-phosphate -> CMP + H+ + Phosphatidylglycerophosphate (didodecanoyl, n-C12:0) in the cytosol. Phosphatidylglycerol synthase (n-C12:0) (EC 2.7.8.5), encoded by UAK_RS16360 or UAK_RS20090.
- 1-acyl-sn-glycerol 3-phosphate(2-) + H2O -> laurate + Glycerol 3-phosphate + H+ in the cytosol. Lysophospholipase L1 (2-acylglycerophosphotidate, n-C12:0) (EC 3.1.1.5), encoded by UAK_RS02160.
- Glycerol 3-phosphate + Myristoyl-ACP (n-C14:0ACP) -> 1-tetradecanoyl-sn-glycerol 3-phosphate + acyl carrier protein in the cytosol. glycerol-3-phosphate acyltransferase (C14:0) (EC 2.3.1.15), encoded by UAK_RS06615 and UAK_RS19665.
- 1-tetradecanoyl-sn-glycerol 3-phosphate + Myristoyl-ACP (n-C14:0ACP) -> acyl carrier protein + 1,2-ditetradecanoyl-sn-glycerol 3-phosphate in the cytosol. 1-tetradecanoyl-sn-glycerol 3-phosphate O-acyltransferase (n-C14:0) (EC 2.3.1.51), encoded by UAK_RS16285.
- 1-tetradecanoyl-sn-glycerol 3-phosphate + H2O -> Glycerol 3-phosphate + H+ + tetradecanoate (n-C14:0) in the cytosol. Lysophospholipase L1 (2-acylglycerophosphotidate, n-C14:0) (EC 3.1.1.5), encoded by UAK_RS02160.
- Glycerol 3-phosphate + cis-tetradec-7-enoyl-[acyl-carrier protein] (n-C14:1) -> 1-tetradec-7-enoyl-sn-glycerol 3-phosphate + acyl carrier protein in the cytosol. glycerol-3-phosphate acyltransferase (C14:1) (EC 2.3.1.15), encoded by UAK_RS19665 and UAK_RS06615.
- 1-tetradec-7-enoyl-sn-glycerol 3-phosphate + cis-tetradec-7-enoyl-[acyl-carrier protein] (n-C14:1) -> acyl carrier protein + 1,2-ditetradec-7-enoyl-sn-glycerol 3-phosphate in the cytosol. 1-tetradec-7-enoyl-sn-glycerol 3-phosphate O-acyltransferase (n-C14:1) (EC 2.3.1.51), encoded by UAK_RS16285.
- CTP + H+ + 1,2-ditetradec-7-enoyl-sn-glycerol 3-phosphate -> CDP-1,2-ditetradec-7-enoylglycerol + Diphosphate in the cytosol. CDP-diacylglycerol synthetase (n-C14:1) (EC 2.7.7.41), encoded by UAK_RS14025.
- CDP-1,2-ditetradec-7-enoylglycerol + Glycerol 3-phosphate -> CMP + H+ + Phosphatidylglycerophosphate (ditetradec-7-enoyl, n-C14:1) in the cytosol. Phosphatidylglycerol synthase (n-C14:1) (EC 2.7.8.5), encoded by UAK_RS16360 or UAK_RS20090.
- 1-tetradec-7-enoyl-sn-glycerol 3-phosphate + H2O -> Glycerol 3-phosphate + H+ + tetradecenoate (n-C14:1) in the cytosol. Lysophospholipase L1 (2-acylglycerophosphotidate, n-C14:1) (EC 3.1.1.5), encoded by UAK_RS02160.
- Glycerol 3-phosphate + Palmitoyl-ACP (n-C16:0ACP) -> 1-hexadecanoyl-sn-glycerol 3-phosphate + acyl carrier protein in the cytosol. glycerol-3-phosphate acyltransferase (C16:0) (EC 2.3.1.15), encoded by UAK_RS06615 and UAK_RS19665.
- 1-hexadecanoyl-sn-glycerol 3-phosphate + Palmitoyl-CoA (n-C16:0CoA) -> CoA + 1,2-dihexadecanoyl-sn-glycerol 3-phosphate in the cytosol. palmitoyl-1-acylglycerol-3-phosphate O-acyltransferase (EC 2.3.1.51), encoded by UAK_RS16285.
- CTP + H+ + 1,2-dihexadecanoyl-sn-glycerol 3-phosphate -> CDP-1,2-dihexadecanoylglycerol + Diphosphate in the cytosol. CDP-diacylglycerol synthetase (n-C16:0) (EC 2.7.7.41), encoded by UAK_RS14025.
- CDP-1,2-dihexadecanoylglycerol + Glycerol 3-phosphate -> CMP + H+ + Phosphatidylglycerophosphate (dihexadecanoyl, n-C16:0) in the cytosol. Phosphatidylglycerol synthase (n-C16:0) (EC 2.7.8.5), encoded by UAK_RS20090 or UAK_RS16360.
- 1-hexadecanoyl-sn-glycerol 3-phosphate + Palmitoyl-ACP (n-C16:0ACP) -> acyl carrier protein + 1,2-dihexadecanoyl-sn-glycerol 3-phosphate in the cytosol. 1-hexadecanoyl-sn-glycerol 3-phosphate O-acyltransferase (n-C16:0) (EC 2.3.1.51), encoded by UAK_RS16285.
- 1-hexadecanoyl-sn-glycerol 3-phosphate + H2O -> Glycerol 3-phosphate + H+ + Hexadecanoate (n-C16:0) in the cytosol. Lysophospholipase L1 (2-acylglycerophosphotidate, n-C16:0) (EC 3.1.1.5), encoded by UAK_RS02160.
- Glycerol 3-phosphate + cis-hexadec-9-enoyl-[acyl-carrier protein] (n-C16:1) -> 1-hexadec-9-enoyl-sn-glycerol 3-phosphate + acyl carrier protein in the cytosol. glycerol-3-phosphate acyltransferase (C16:1) (EC 2.3.1.15), encoded by UAK_RS19665 and UAK_RS06615.
- 1-hexadec-9-enoyl-sn-glycerol 3-phosphate + cis-hexadec-9-enoyl-[acyl-carrier protein] (n-C16:1) -> acyl carrier protein + 1,2-dihexadec-9-enoyl-sn-glycerol 3-phosphate in the cytosol. 1-hexadec-7-enoyl-sn-glycerol 3-phosphate O-acyltransferase (n-C16:1) (EC 2.3.1.51), encoded by UAK_RS16285.
- CTP + H+ + 1,2-dihexadec-9-enoyl-sn-glycerol 3-phosphate -> CDP-1,2-dihexadec-9-enoylglycerol + Diphosphate in the cytosol. CDP-diacylglycerol synthetase (n-C16:1) (EC 2.7.7.41), encoded by UAK_RS14025.
- CDP-1,2-dihexadec-9-enoylglycerol + Glycerol 3-phosphate -> CMP + H+ + Phosphatidylglycerophosphate (dihexadec-9-enoyl, n-C16:1) in the cytosol. Phosphatidylglycerol synthase (n-C16:1) (EC 2.7.8.5), encoded by UAK_RS20090 or UAK_RS16360.
- 1-hexadec-9-enoyl-sn-glycerol 3-phosphate + H2O -> Glycerol 3-phosphate + H+ + Hexadecenoate (n-C16:1) in the cytosol. Lysophospholipase L1 (2-acylglycerophosphotidate, n-C16:1) (EC 3.1.1.5), encoded by UAK_RS02160.
- Glycerol 3-phosphate + Octadecanoyl-ACP (n-C18:0ACP) -> 1-octadecanoyl-sn-glycerol 3-phosphate + acyl carrier protein in the cytosol. glycerol-3-phosphate acyltransferase (C18:0) (EC 2.3.1.15), encoded by UAK_RS19665 and UAK_RS06615.
- 1-octadecanoyl-sn-glycerol 3-phosphate + Octadecanoyl-ACP (n-C18:0ACP) -> acyl carrier protein + 1,2-dioctadecanoyl-sn-glycerol 3-phosphate in the cytosol. 1-octadecanoyl-sn-glycerol 3-phosphate O-acyltransferase (n-C18:0) (EC 2.3.1.51), encoded by UAK_RS16285.
- 1-octadecanoyl-sn-glycerol 3-phosphate + H2O -> Glycerol 3-phosphate + H+ + octadecanoate (n-C18:0) in the cytosol. Lysophospholipase L1 (2-acylglycerophosphotidate, n-C18:0) (EC 3.1.1.5), encoded by UAK_RS02160.
- Glycerol 3-phosphate + cis-octadec-11-enoyl-[acyl-carrier protein] (n-C18:1) -> 1-octadec-11-enoyl-sn-glycerol 3-phosphate + acyl carrier protein in the cytosol. glycerol-3-phosphate acyltransferase (C18:1) (EC 2.3.1.15), encoded by UAK_RS19665 and UAK_RS06615.
- 1-octadec-11-enoyl-sn-glycerol 3-phosphate + cis-octadec-11-enoyl-[acyl-carrier protein] (n-C18:1) -> acyl carrier protein + 1,2-dioctadec-11-enoyl-sn-glycerol 3-phosphate in the cytosol. 1-octadec-7-enoyl-sn-glycerol 3-phosphate O-acyltransferase (n-C18:1) (EC 2.3.1.51), encoded by UAK_RS16285.
- CTP + H+ + 1,2-dioctadec-11-enoyl-sn-glycerol 3-phosphate -> CDP-1,2-dioctadec-11-enoylglycerol + Diphosphate in the cytosol. CDP-diacylglycerol synthetase (n-C18:1) (EC 2.7.7.41), encoded by UAK_RS14025.
- CDP-1,2-dioctadec-11-enoylglycerol + Glycerol 3-phosphate -> CMP + H+ + Phosphatidylglycerophosphate (dioctadec-11-enoyl, n-C18:1) in the cytosol. Phosphatidylglycerol synthase (n-C18:1) (EC 2.7.8.5), encoded by UAK_RS16360 or UAK_RS20090.
- 1-octadec-11-enoyl-sn-glycerol 3-phosphate + H2O -> Glycerol 3-phosphate + H+ + octadecenoate (n-C18:1) in the cytosol. Lysophospholipase L1 (2-acylglycerophosphotidate, n-C18:1) (EC 3.1.1.5), encoded by UAK_RS02160.
- fa4coa,Anteiso-C15:0 CoA Anteisopentadecanoyl-CoA + Glycerol 3-phosphate + H+ -> 1-anteisopentadecanoyl-sn-glycerol 3-phosphate (12-methyl-tetradecanoyl, anteiso-C15) + CoA in the cytosol. anteisopentadecanoyl-glycerol-3-phosphate O-acyltransferase (EC 2.3.1.15), encoded by UAK_RS19665 and UAK_RS06615.
- 1-anteisopentadecanoyl-sn-glycerol 3-phosphate (12-methyl-tetradecanoyl, anteiso-C15) + fa4coa,Anteiso-C15:0 CoA Anteisopentadecanoyl-CoA -> CoA + H+ + 1,2-dianteisopentadecanoyl-sn-glycerol 3-phosphate (12-methyl-tetradecanoyl, anteiso-C15) in the cytosol. anteisopentadecanoyl-1-acylglycerol-3-phosphate O-acyltransferase (EC 2.3.1.51), encoded by UAK_RS16285.
- CTP + H+ + 1,2-dianteisopentadecanoyl-sn-glycerol 3-phosphate (12-methyl-tetradecanoyl, anteiso-C15) -> CDP-1,2-dianteisopentadecanoylglycerol (12-methyl-tetradecanoyl, anteiso-C15) + Diphosphate in the cytosol. anteisopentadecanoyl-phosphatidate cytidylyltransferase (EC 2.7.7.41), encoded by UAK_RS14025.
- CDP-1,2-dianteisopentadecanoylglycerol (12-methyl-tetradecanoyl, anteiso-C15) + Glycerol 3-phosphate -> CMP + H+ + Phosphatidylglycerophosphate (12-methyl-tetradecanoyl, anteiso-C15) in the cytosol. anteisopentadecanoyl-CDPdiacylglycerolsn-glycerol-3-phosphate 3-phosphatidyltransferase (EC 2.7.8.5), encoded by UAK_RS16360 or UAK_RS20090.
- fa12coa,Anteiso-C17:0 CoA Anteisoheptadecanoyl-CoA + Glycerol 3-phosphate -> 1-anteisoheptadecanoyl-sn-glycerol 3-phosphate (14-methyl-hexadecanoyl, anteiso-C17) + CoA in the cytosol. anteisoheptadecanoyl-glycerol-3-phosphate O-acyltransferase (EC 2.3.1.15), encoded by UAK_RS06615 and UAK_RS19665.
- 1-anteisoheptadecanoyl-sn-glycerol 3-phosphate (14-methyl-hexadecanoyl, anteiso-C17) + fa12coa,Anteiso-C17:0 CoA Anteisoheptadecanoyl-CoA -> CoA + 1,2-dianteisoheptadecanoyl-sn-glycerol 3-phosphate (14-methyl-hexadecanoyl, anteiso-C17) in the cytosol. anteisoheptadecanoyl-1-acylglycerol-3-phosphate O-acyltransferase (EC 2.3.1.51), encoded by UAK_RS16285.
- CTP + H+ + 1,2-dianteisoheptadecanoyl-sn-glycerol 3-phosphate (14-methyl-hexadecanoyl, anteiso-C17) -> CDP-1,2-dianteisoheptadecanoylglycerol (14-methyl-hexadecanoyl, anteiso-C17) + Diphosphate in the cytosol. anteisoheptadecanoyl-phosphatidate cytidylyltransferase (EC 2.7.7.41), encoded by UAK_RS14025.
- CDP-1,2-dianteisoheptadecanoylglycerol (14-methyl-hexadecanoyl, anteiso-C17) + Glycerol 3-phosphate -> CMP + H+ + Phosphatidylglycerophosphate (14-methyl-hexadecanoyl, anteiso-C17) in the cytosol. anteisoheptadecanoyl-CDPdiacylglycerolsn-glycerol-3-phosphate 3-phosphatidyltransferase (EC 2.7.8.5), encoded by UAK_RS20090 or UAK_RS16360.
- H2O + Phosphatidylglycerophosphate (14-methyl-hexadecanoyl, anteiso-C17) -> Phosphatidylglycerol (14-methyl-hexadecanoyl, anteiso-C17) + phosphate in the cytosol. anteisoheptadecanoyl-Phosphatidylglycerophosphate phosphohydrolase (EC 3.1.3.27), no gene assigned.
- CDP-1,2-dianteisoheptadecanoylglycerol (14-methyl-hexadecanoyl, anteiso-C17) + L-serine -> CMP + H+ + Phosphatidylserine (14-methyl-hexadecanoyl, anteiso-C17) in the cytosol. anteisoheptadecanoyl-CDPdiacylglycerol-serine O-phosphatidyltransferase (EC 2.7.8.8), no gene assigned.
- H+ + Phosphatidylserine (14-methyl-hexadecanoyl, anteiso-C17) -> CO2 + Phosphatidylethanolamine (14-methyl-hexadecanoyl, anteiso-C17) in the cytosol. anteisoheptadecanoyl-phosphatidylserine decarboxylase (EC 4.1.1.65), no gene assigned.
- Glycerol 3-phosphate + H+ + fa1coa,Iso-C14:0 CoA Isotetradecanoyl-CoA -> 1-isotetradecanoyl-sn-glycerol 3-phosphate (12-methyl-tridecanoyl, iso-C14) + CoA in the cytosol. isotetradecanoyl-glycerol-3-phosphate O-acyltransferase (EC 2.3.1.15), encoded by UAK_RS06615 and UAK_RS19665.
- 1-isotetradecanoyl-sn-glycerol 3-phosphate (12-methyl-tridecanoyl, iso-C14) + fa1coa,Iso-C14:0 CoA Isotetradecanoyl-CoA -> CoA + H+ + 1,2-diisotetradecanoyl-sn-glycerol 3-phosphate (12-methyl-tridecanoyl, iso-C14) in the cytosol. isotetradecanoyl-1-acylglycerol-3-phosphate O-acyltransferase (EC 2.3.1.51), encoded by UAK_RS16285.
- CTP + H+ + 1,2-diisotetradecanoyl-sn-glycerol 3-phosphate (12-methyl-tridecanoyl, iso-C14) -> CDP-1,2-diisotetradecanoylglycerol (12-methyl-tridecanoyl, iso-C14) + Diphosphate in the cytosol. isotetradecanoyl-phosphatidate cytidylyltransferase (EC 2.7.7.41), encoded by UAK_RS14025.
- CDP-1,2-diisotetradecanoylglycerol (12-methyl-tridecanoyl, iso-C14) + Glycerol 3-phosphate -> CMP + H+ + Phosphatidylglycerophosphate (12-methyltridecanoyl, iso-C14) in the cytosol. isotetradecanoyl-CDPdiacylglycerolsn-glycerol-3-phosphate 3-phosphatidyltransferase (EC 2.7.8.5), encoded by UAK_RS20090 or UAK_RS16360.
- Glycerol 3-phosphate + H+ + fa3coa,Iso-C15:0 CoA Isopentadecanoyl-CoA -> 1-isopentadecanoyl-sn-glycerol 3-phosphate (13-methyl-tetradecanoyl, iso-C15) + CoA in the cytosol. isopentadecanoyl-glycerol-3-phosphate O-acyltransferase (EC 2.3.1.15), encoded by UAK_RS06615 and UAK_RS19665.
- 1-isopentadecanoyl-sn-glycerol 3-phosphate (13-methyl-tetradecanoyl, iso-C15) + fa3coa,Iso-C15:0 CoA Isopentadecanoyl-CoA -> CoA + H+ + 1,2-diisopentadecanoyl-sn-glycerol 3-phosphate (13-methyl-tetradecanoyl, iso-C15) in the cytosol. isopentadecanoyl-1-acylglycerol-3-phosphate O-acyltransferase (EC 2.3.1.51), encoded by UAK_RS16285.
- CTP + H+ + 1,2-diisopentadecanoyl-sn-glycerol 3-phosphate (13-methyl-tetradecanoyl, iso-C15) -> CDP-1,2-diisopentadecanoylglycerol (13-methyl-tetradecanoyl, iso-C15) + Diphosphate in the cytosol. isopentadecanoyl-phosphatidate cytidylyltransferase (EC 2.7.7.41), encoded by UAK_RS14025.
- CDP-1,2-diisopentadecanoylglycerol (13-methyl-tetradecanoyl, iso-C15) + Glycerol 3-phosphate -> CMP + H+ + Phosphatidylglycerophosphate (13-methyltetradecanoyl, iso-C15) in the cytosol. isopentadecanoyl-CDPdiacylglycerolsn-glycerol-3-phosphate 3-phosphatidyltransferase (EC 2.7.8.5), encoded by UAK_RS16360 or UAK_RS20090.
- Glycerol 3-phosphate + H+ + fa6coa,Iso-C16:0 CoA Isohexadecanoyl-CoA -> 1-isohexadecanoyl-sn-glycerol 3-phosphate (14-methyl-pentadecanoyl, iso-C16) + CoA in the cytosol. isohexadecanoyl-glycerol-3-phosphate O-acyltransferase (EC 2.3.1.15), encoded by UAK_RS19665 and UAK_RS06615.
- 1-isohexadecanoyl-sn-glycerol 3-phosphate (14-methyl-pentadecanoyl, iso-C16) + fa6coa,Iso-C16:0 CoA Isohexadecanoyl-CoA -> CoA + H+ + 1,2-diisohexadecanoyl-sn-glycerol 3-phosphate (14-methyl-pentadecanoyl, iso-C16) in the cytosol. isohexadecanoyl-1-acylglycerol-3-phosphate O-acyltransferase (EC 2.3.1.51), encoded by UAK_RS16285.
- CTP + H+ + 1,2-diisohexadecanoyl-sn-glycerol 3-phosphate (14-methyl-pentadecanoyl, iso-C16) -> CDP-1,2-diisohexadecanoylglycerol (14-methyl-pentadecanoyl, iso-C16) + Diphosphate in the cytosol. isohexadecanoyl-phosphatidate cytidylyltransferase (EC 2.7.7.41), encoded by UAK_RS14025.
- CDP-1,2-diisohexadecanoylglycerol (14-methyl-pentadecanoyl, iso-C16) + Glycerol 3-phosphate -> CMP + H+ + Phosphatidylglycerophosphate (14-methylpentadecanoyl, iso-C16) in the cytosol. isohexadecanoyl-CDPdiacylglycerolsn-glycerol-3-phosphate 3-phosphatidyltransferase (EC 2.7.8.5), encoded by UAK_RS20090 or UAK_RS16360.
- Glycerol 3-phosphate + fa11coa, Iso-C17:0 CoA Isoheptadecanoyl-CoA -> 1-isoheptadecanoyl-sn-glycerol 3-phosphate (15-methyl-hexadecanoyl, iso-C17) + CoA in the cytosol. isoheptadecanoyl-glycerol-3-phosphate O-acyltransferase (EC 2.3.1.15), encoded by UAK_RS19665 and UAK_RS06615.
- 1-isoheptadecanoyl-sn-glycerol 3-phosphate (15-methyl-hexadecanoyl, iso-C17) + fa11coa, Iso-C17:0 CoA Isoheptadecanoyl-CoA -> CoA + 1,2-diisoheptadecanoyl-sn-glycerol 3-phosphate (15-methyl-hexadecanoyl, iso-C17) in the cytosol. isoheptadecanoyl-1-acylglycerol-3-phosphate O-acyltransferase (EC 2.3.1.51), encoded by UAK_RS16285.
- CTP + H+ + 1,2-diisoheptadecanoyl-sn-glycerol 3-phosphate (15-methyl-hexadecanoyl, iso-C17) -> CDP-1,2-diisoheptadecanoylglycerol (15-methyl-hexadecanoyl, iso-C17) + Diphosphate in the cytosol. isoheptadecanoyl-phosphatidate cytidylyltransferase (EC 2.7.7.41), encoded by UAK_RS14025.
- CDP-1,2-diisoheptadecanoylglycerol (15-methyl-hexadecanoyl, iso-C17) + Glycerol 3-phosphate -> CMP + H+ + Phosphatidylglycerophosphate (15-methyl-hexadecanoyl, iso-C17) in the cytosol. isoheptadecanoyl-CDPdiacylglycerolsn-glycerol-3-phosphate 3-phosphatidyltransferase (EC 2.7.8.5), encoded by UAK_RS20090 or UAK_RS16360.
- H2O + Phosphatidylglycerophosphate (15-methyl-hexadecanoyl, iso-C17) -> Phosphatidylglycerol (15-methyl-hexadecanoyl, iso-C17) + phosphate in the cytosol. isoheptadecanoyl-Phosphatidylglycerophosphate phosphohydrolase (EC 3.1.3.27), no gene assigned.
- CDP-1,2-diisoheptadecanoylglycerol (15-methyl-hexadecanoyl, iso-C17) + L-serine -> CMP + H+ + Phosphatidylserine (15-methyl-hexadecanoyl, iso-C17) in the cytosol. isoheptadecanoyl-CDPdiacylglycerol-serine O-phosphatidyltransferase (EC 2.7.8.8), no gene assigned.
- H+ + Phosphatidylserine (15-methyl-hexadecanoyl, iso-C17) -> CO2 + Phosphatidylethanolamine (15-methyl-hexadecanoyl, iso-C17) in the cytosol. isoheptadecanoyl-phosphatidylserine decarboxylase (EC 4.1.1.65), no gene assigned.
- CTP + Glycerol 3-phosphate + H+ -> CDPglycerol + Diphosphate in the cytosol. glycerol-3-phosphate cytidylyltransferase (EC 2.7.7.39), no gene assigned.
- Glycerol 3-phosphate + NADP+ -> Dihydroxyacetone phosphate + H+ + NADPH in the cytosol. glycerol-3-phosphate dehydrogenase (NADP) (EC 1.1.1.94), encoded by UAK_RS17300.
- Glycerol 3-phosphate + O2 -> Dihydroxyacetone phosphate + Hydrogen peroxide in the cytosol. glycerol 3 phosphate oxidase (EC 1.1.3.21), encoded by UAK_RS00415.
- CDP-1,2-dioctadecanoylglycerol + L-serine -> CMP + H+ + phosphatidylserine (dioctadecanoyl, n-C18:0) in the cytosol. Phosphatidylserine syntase (n-C18:0) (EC 2.7.8.8), no gene assigned.
- H+ + phosphatidylserine (dioctadecanoyl, n-C18:0) -> CO2 + phosphatidylethanolamine (dioctadecanoyl, n-C18:0) in the cytosol. Phosphatidylserine decarboxylase (n-C18:0) (EC 4.1.1.65), no gene assigned.
- Acetyl-CoA + H2O + 2,3,4,5-Tetrahydrodipicolinate <-> N Acetyl L 2 amino 6 oxopimelate + CoA in the cytosol. apolipoprotein N acyl transferase (EC 2.3.1.-), encoded by UAK_RS00635.
- 1,2-Diacyl-sn-glycerol (didodecanoyl, n-C12:0) + ATP -> ADP + H+ + 1,2-didodecanoyl-sn-glycerol 3-phosphate in the cytosol. diacylglycerol kinase (n-C12:0) (EC 2.7.1.107), encoded by UAK_RS17120.
- 1,2-Diacyl-sn-glycerol (ditetradecanoyl, n-C14:0) + ATP -> ADP + H+ + 1,2-ditetradecanoyl-sn-glycerol 3-phosphate in the cytosol. diacylglycerol kinase (n-C14:0) (EC 2.7.1.107), encoded by UAK_RS17120.
- 1,2-Diacyl-sn-glycerol (ditetradec-7-enoyl, n-C14:1) + ATP -> ADP + H+ + 1,2-ditetradec-7-enoyl-sn-glycerol 3-phosphate in the cytosol. diacylglycerol kinase (n-C14:1) (EC 2.7.1.107), encoded by UAK_RS17120.
- 1,2-Diacyl-sn-glycerol (dihexadecanoyl, n-C16:0) + ATP -> ADP + H+ + 1,2-dihexadecanoyl-sn-glycerol 3-phosphate in the cytosol. diacylglycerol kinase (n-C16:0) (EC 2.7.1.107), encoded by UAK_RS17120.
- 1,2-Diacyl-sn-glycerol (dihexadec-9-enoyl, n-C16:1) + ATP -> ADP + H+ + 1,2-dihexadec-9-enoyl-sn-glycerol 3-phosphate in the cytosol. diacylglycerol kinase (n-C16:1) (EC 2.7.1.107), encoded by UAK_RS17120.
- 1,2-Diacyl-sn-glycerol (dioctadecanoyl, n-C18:0) + ATP -> ADP + H+ + 1,2-dioctadecanoyl-sn-glycerol 3-phosphate in the cytosol. diacylglycerol kinase (n-C18:0) (EC 2.7.1.107), encoded by UAK_RS17120.
- 1,2-Diacyl-sn-glycerol (dioctadec-11-enoyl, n-C18:1) + ATP -> ADP + H+ + 1,2-dioctadec-11-enoyl-sn-glycerol 3-phosphate in the cytosol. diacylglycerol kinase (n-C18:1) (EC 2.7.1.107), encoded by UAK_RS17120.
- sn-Glycero-3-phosphocholine + H2O -> Choline + Glycerol 3-phosphate + H+ in the cytosol. Glycerophosphodiester Phosphodiesterase (Glycerophosphocholine) (EC 3.1.4.2, 3.1.4.46), encoded by UAK_RS05640 or UAK_RS20175 or UAK_RS15125.
- 1,2-Dianteisoheptadecanoyl-sn-glycerol + ATP -> ADP + H+ + 1,2-dianteisoheptadecanoyl-sn-glycerol 3-phosphate (14-methyl-hexadecanoyl, anteiso-C17) in the cytosol. anteisoheptadecanoyl-Diacylglycerol kinase (EC 2.7.1.107), encoded by UAK_RS17120.
- 1,2-Dianteisopentadecanoyl-sn-glycerol + ATP -> ADP + H+ + 1,2-dianteisopentadecanoyl-sn-glycerol 3-phosphate (12-methyl-tetradecanoyl, anteiso-C15) in the cytosol. anteisopentadecanoyl-Diacylglycerol kinase (EC 2.7.1.107), encoded by UAK_RS17120.
- 1,2-Diisoheptadecanoyl-sn-glycerol + ATP -> ADP + H+ + 1,2-diisoheptadecanoyl-sn-glycerol 3-phosphate (15-methyl-hexadecanoyl, iso-C17) in the cytosol. isoheptadecanoyl-Diacylglycerol kinase (EC 2.7.1.107), encoded by UAK_RS17120.
- 1,2-Diisohexadecanoyl-sn-glycerol + ATP -> ADP + H+ + 1,2-diisohexadecanoyl-sn-glycerol 3-phosphate (14-methyl-pentadecanoyl, iso-C16) in the cytosol. isohexadecanoyl-Diacylglycerol kinase (EC 2.7.1.107), encoded by UAK_RS17120.
- 1,2-Diisopentadecanoyl-sn-glycerol + ATP -> ADP + H+ + 1,2-diisopentadecanoyl-sn-glycerol 3-phosphate (13-methyl-tetradecanoyl, iso-C15) in the cytosol. isopentadecanoyl-Diacylglycerol kinase (EC 2.7.1.107), encoded by UAK_RS17120.
- 1,2-Diisotetradecanoyl-sn-glycerol + ATP -> ADP + H+ + 1,2-diisotetradecanoyl-sn-glycerol 3-phosphate (12-methyl-tridecanoyl, iso-C14) in the cytosol. isotetradecanoyl-Diacylglycerol kinase (EC 2.7.1.107), encoded by UAK_RS17120.
- 1-Acyl-sn-glycero-3-phosphoethanolamine (n-C12:0) + H2O -> laurate + sn-Glycero-3-phosphoethanolamine + H+ in the cytosol. Lysophospholipase L1 (2-acylglycerophosphoethanolamine, n-C12:0) (EC 3.1.1.5), encoded by UAK_RS02160.
- sn-Glycero-3-phosphoethanolamine + H2O -> Ethanolamine + Glycerol 3-phosphate + H+ in the cytosol. Glycerophosphodiester phosphodiesterase (Glycerophosphoethanolamine) (EC 3.1.4.46), encoded by UAK_RS15125 or UAK_RS20175 or UAK_RS05640.
- 1-Acyl-sn-glycero-3-phosphoethanolamine (n-C14:0) + H2O -> sn-Glycero-3-phosphoethanolamine + H+ + tetradecanoate (n-C14:0) in the cytosol. Lysophospholipase L1 (2-acylglycerophosphoethanolamine, n-C14:0) (EC 3.1.1.5), encoded by UAK_RS02160.
- 1-Acyl-sn-glycero-3-phosphoethanolamine (n-C14:1) + H2O -> sn-Glycero-3-phosphoethanolamine + H+ + tetradecenoate (n-C14:1) in the cytosol. Lysophospholipase L1 (2-acylglycerophosphoethanolamine, n-C14:1) (EC 3.1.1.5), encoded by UAK_RS02160.
- 1-Acyl-sn-glycero-3-phosphoethanolamine (n-C16:0) + H2O -> sn-Glycero-3-phosphoethanolamine + H+ + Hexadecanoate (n-C16:0) in the cytosol. Lysophospholipase L1 (2-acylglycerophosphoethanolamine, n-C16:0) (EC 3.1.1.5), encoded by UAK_RS02160.
- 1-Acyl-sn-glycero-3-phosphoethanolamine (n-C16:1) + H2O -> sn-Glycero-3-phosphoethanolamine + H+ + Hexadecenoate (n-C16:1) in the cytosol. Lysophospholipase L1 (2-acylglycerophosphoethanolamine, n-C16:1) (EC 3.1.1.5), encoded by UAK_RS02160.
- 1-Acyl-sn-glycero-3-phosphoethanolamine (n-C18:0) + H2O -> sn-Glycero-3-phosphoethanolamine + H+ + octadecanoate (n-C18:0) in the cytosol. Lysophospholipase L1 (2-acylglycerophosphoethanolamine, n-C18:0) (EC 3.1.1.5), encoded by UAK_RS02160.
- 1-Acyl-sn-glycero-3-phosphoethanolamine (n-C18:1) + H2O -> sn-Glycero-3-phosphoethanolamine + H+ + octadecenoate (n-C18:1) in the cytosol. Lysophospholipase L1 (2-acylglycerophosphoethanolamine, n-C18:1) (EC 3.1.1.5), encoded by UAK_RS02160.
- 1-Acyl-sn-glycero-3-phosphoglycerol (n-C12:0) + H2O -> laurate + Glycerophosphoglycerol + H+ in the cytosol. Lysophospholipase L1 (2-acylglycerophosphoglycerol, n-C12:0) (EC 3.1.1.5), encoded by UAK_RS02160.
- Glycerophosphoglycerol + H2O -> Glycerol 3-phosphate + Glycerol + H+ in the cytosol. Glycerophosphodiester phosphodiesterase (Glycerophosphoglycerol) (EC 3.1.4.46), encoded by UAK_RS20175 or UAK_RS05640 or UAK_RS15125.
- 1-Acyl-sn-glycero-3-phosphoglycerol (n-C14:0) + H2O -> Glycerophosphoglycerol + H+ + tetradecanoate (n-C14:0) in the cytosol. Lysophospholipase L1 (2-acylglycerophosphoglycerol, n-C14:0) (EC 3.1.1.5), encoded by UAK_RS02160.
- 1-Acyl-sn-glycero-3-phosphoglycerol (n-C14:1) + H2O -> Glycerophosphoglycerol + H+ + tetradecenoate (n-C14:1) in the cytosol. Lysophospholipase L1 (2-acylglycerophosphoglycerol, n-C14:1) (EC 3.1.1.5), encoded by UAK_RS02160.
- 1-Acyl-sn-glycero-3-phosphoglycerol (n-C16:0) + H2O -> Glycerophosphoglycerol + H+ + Hexadecanoate (n-C16:0) in the cytosol. Lysophospholipase L1 (2-acylglycerophosphoglycerol, n-C16:0) (EC 3.1.1.5), encoded by UAK_RS02160.
- 1-Acyl-sn-glycero-3-phosphoglycerol (n-C16:1) + H2O -> Glycerophosphoglycerol + H+ + Hexadecenoate (n-C16:1) in the cytosol. Lysophospholipase L1 (2-acylglycerophosphoglycerol, n-C16:1) (EC 3.1.1.5), encoded by UAK_RS02160.
- 1-Acyl-sn-glycero-3-phosphoglycerol (n-C18:0) + H2O -> Glycerophosphoglycerol + H+ + octadecanoate (n-C18:0) in the cytosol. Lysophospholipase L1 (2-acylglycerophosphoglycerol, n-C18:0) (EC 3.1.1.5), encoded by UAK_RS02160.
- 1-Acyl-sn-glycero-3-phosphoglycerol (n-C18:1) + H2O -> Glycerophosphoglycerol + H+ + octadecenoate (n-C18:1) in the cytosol. Lysophospholipase L1 (2-acylglycerophosphoglycerol, n-C18:1) (EC 3.1.1.5), encoded by UAK_RS02160.
- 2-dodecanoyl-sn-glycerol 3-phosphate + H2O -> laurate + Glycerol 3-phosphate + 2 H+ in the cytosol. Lysophospholipase L2 (2-acylglycerophosphotidate, n-C12:0) (EC 3.1.1.5), encoded by UAK_RS02160.
- 2-tetradecanoyl-sn-glycerol 3-phosphate + H2O -> Glycerol 3-phosphate + 2 H+ + tetradecanoate (n-C14:0) in the cytosol. Lysophospholipase L2 (2-acylglycerophosphotidate, n-C14:0) (EC 3.1.1.5), encoded by UAK_RS02160.
- 2-tetradec-7-enoyl-sn-glycerol 3-phosphate + H2O -> Glycerol 3-phosphate + 2 H+ + tetradecenoate (n-C14:1) in the cytosol. Lysophospholipase L2 (2-acylglycerophosphotidate, n-C14:1) (EC 3.1.1.5), encoded by UAK_RS02160.
- 2-hexadecanoyl-sn-glycerol 3-phosphate + H2O -> Glycerol 3-phosphate + 2 H+ + Hexadecanoate (n-C16:0) in the cytosol. Lysophospholipase L2 (2-acylglycerophosphotidate, n-C16:0) (EC 3.1.1.5), encoded by UAK_RS02160.
- 2-hexadec-9-enoyl-sn-glycerol 3-phosphate + H2O -> Glycerol 3-phosphate + 2 H+ + Hexadecenoate (n-C16:1) in the cytosol. Lysophospholipase L2 (2-acylglycerophosphotidate, n-C16:1) (EC 3.1.1.5), encoded by UAK_RS02160.
- 2-octadecanoyl-sn-glycerol 3-phosphate + H2O -> Glycerol 3-phosphate + 2 H+ + octadecanoate (n-C18:0) in the cytosol. Lysophospholipase L2 (2-acylglycerophosphotidate, n-C18:0) (EC 3.1.1.5), encoded by UAK_RS02160.
- 2-octadec-11-enoyl-sn-glycerol 3-phosphate + H2O -> Glycerol 3-phosphate + 2 H+ + octadecenoate (n-C18:1) in the cytosol. Lysophospholipase L2 (2-acylglycerophosphotidate, n-C18:1) (EC 3.1.1.5), encoded by UAK_RS02160.
- 2-Acyl-sn-glycero-3-phosphoethanolamine (n-C12:0) + H2O -> laurate + sn-Glycero-3-phosphoethanolamine + H+ in the cytosol. Lysophospholipase L2 (2-acylglycerophosphoethanolamine, n-C12:0) (EC 3.1.1.5), encoded by UAK_RS02160.
- 2-Acyl-sn-glycero-3-phosphoethanolamine (n-C14:0) + H2O -> sn-Glycero-3-phosphoethanolamine + H+ + tetradecanoate (n-C14:0) in the cytosol. Lysophospholipase L2 (2-acylglycerophosphoethanolamine, n-C14:0) (EC 3.1.1.5), encoded by UAK_RS02160.
- 2-Acyl-sn-glycero-3-phosphoethanolamine (n-C14:1) + H2O -> sn-Glycero-3-phosphoethanolamine + H+ + tetradecenoate (n-C14:1) in the cytosol. Lysophospholipase L2 (2-acylglycerophosphoethanolamine, n-C14:1) (EC 3.1.1.5), encoded by UAK_RS02160.
- 2-Acyl-sn-glycero-3-phosphoethanolamine (n-C16:0) + H2O -> sn-Glycero-3-phosphoethanolamine + H+ + Hexadecanoate (n-C16:0) in the cytosol. Lysophospholipase L2 (2-acylglycerophosphoethanolamine, n-C16:0) (EC 3.1.1.5), encoded by UAK_RS02160.
- 2-Acyl-sn-glycero-3-phosphoethanolamine (n-C16:1) + H2O -> sn-Glycero-3-phosphoethanolamine + H+ + Hexadecenoate (n-C16:1) in the cytosol. Lysophospholipase L2 (2-acylglycerophosphoethanolamine, n-C16:1) (EC 3.1.1.5), encoded by UAK_RS02160.
- 2-Acyl-sn-glycero-3-phosphoethanolamine (n-C18:0) + H2O -> sn-Glycero-3-phosphoethanolamine + H+ + octadecanoate (n-C18:0) in the cytosol. Lysophospholipase L2 (2-acylglycerophosphoethanolamine, n-C18:0) (EC 3.1.1.5), encoded by UAK_RS02160.
- 2-Acyl-sn-glycero-3-phosphoethanolamine (n-C18:1) + H2O -> sn-Glycero-3-phosphoethanolamine + H+ + octadecenoate (n-C18:1) in the cytosol. Lysophospholipase L2 (2-acylglycerophosphoethanolamine, n-C18:1) (EC 3.1.1.5), encoded by UAK_RS02160.
- 2-Acyl-sn-glycero-3-phosphoglycerol (n-C12:0) + H2O -> laurate + Glycerophosphoglycerol + H+ in the cytosol. Lysophospholipase L2 (2-acylglycerophosphoglycerol, n-C12:0) (EC 3.1.1.5), encoded by UAK_RS02160.
- 2-Acyl-sn-glycero-3-phosphoglycerol (n-C14:0) + H2O -> Glycerophosphoglycerol + H+ + tetradecanoate (n-C14:0) in the cytosol. Lysophospholipase L2 (2-acylglycerophosphoglycerol, n-C14:0) (EC 3.1.1.5), encoded by UAK_RS02160.
- 2-Acyl-sn-glycero-3-phosphoglycerol (n-C14:1) + H2O -> Glycerophosphoglycerol + H+ + tetradecenoate (n-C14:1) in the cytosol. Lysophospholipase L2 (2-acylglycerophosphoglycerol, n-C14:1) (EC 3.1.1.5), encoded by UAK_RS02160.
- 2-Acyl-sn-glycero-3-phosphoglycerol (n-C16:0) + H2O -> Glycerophosphoglycerol + H+ + Hexadecanoate (n-C16:0) in the cytosol. Lysophospholipase L2 (2-acylglycerophosphoglycerol, n-C16:0) (EC 3.1.1.5), encoded by UAK_RS02160.
- 2-Acyl-sn-glycero-3-phosphoglycerol (n-C16:1) + H2O -> Glycerophosphoglycerol + H+ + Hexadecenoate (n-C16:1) in the cytosol. Lysophospholipase L2 (2-acylglycerophosphoglycerol, n-C16:1) (EC 3.1.1.5), encoded by UAK_RS02160.
- 2-Acyl-sn-glycero-3-phosphoglycerol (n-C18:0) + H2O -> Glycerophosphoglycerol + H+ + octadecanoate (n-C18:0) in the cytosol. Lysophospholipase L2 (2-acylglycerophosphoglycerol, n-C18:0) (EC 3.1.1.5), encoded by UAK_RS02160.
- 2-Acyl-sn-glycero-3-phosphoglycerol (n-C18:1) + H2O -> Glycerophosphoglycerol + H+ + octadecenoate (n-C18:1) in the cytosol. Lysophospholipase L2 (2-acylglycerophosphoglycerol, n-C18:1) (EC 3.1.1.5), encoded by UAK_RS02160.